One subsystem of Lelliottia_amnigena_S4_bc4_testmultiplegenomes (TheMEMOLab/SalmonMicrobialGenomeAtlas_SMGA), a genome-scale metabolic model of Lelliottia amnigena: 13 reactions and 23 genes.

- D-Erythrose 4-phosphate + H2O + Phosphoenolpyruvate => 2-Dehydro-3-deoxy-D-arabino-heptonate 7-phosphate + phosphate in the cytosol. 3-deoxy-D-arabino-heptulosonate 7-phosphate synthetase (EC 2.5.1.54), encoded by Lelliottia_amnigena_S4_bc4__testmultiplegenomes.RAST.CDS.3659 or Lelliottia_amnigena_S4_bc4__testmultiplegenomes.RAST.CDS.4185 or Lelliottia_amnigena_S4_bc4__testmultiplegenomes.RAST.CDS.1172.
- 2-Dehydro-3-deoxy-D-arabino-heptonate 7-phosphate => 3-Dehydroquinate + phosphate in the cytosol. 3-dehydroquinate synthase (EC 4.2.3.4), encoded by Lelliottia_amnigena_S4_bc4__testmultiplegenomes.RAST.CDS.1995.
- 3-Dehydroquinate => 3-Dehydroshikimate + H2O in the cytosol. 3-dehydroquinate dehydratase, irreversible (EC 4.2.1.10), encoded by Lelliottia_amnigena_S4_bc4__testmultiplegenomes.RAST.CDS.1873.
- 3-Dehydroshikimate + H+ + NADPH <=> NADP+ + Shikimate in the cytosol. shikimate dehydrogenase (EC 1.1.1.25, 1.1.1.282), encoded by Lelliottia_amnigena_S4_bc4__testmultiplegenomes.RAST.CDS.1901.
- ATP + Shikimate => ADP + H+ + Shikimate 5-phosphate in the cytosol. shikimate kinase (EC 2.7.1.71), encoded by Lelliottia_amnigena_S4_bc4__testmultiplegenomes.RAST.CDS.3284 or Lelliottia_amnigena_S4_bc4__testmultiplegenomes.RAST.CDS.1996.
- Phosphoenolpyruvate + Shikimate 5-phosphate <=> 5-O-(1-Carboxyvinyl)-3-phosphoshikimate + phosphate in the cytosol. 3-phosphoshikimate 1-carboxyvinyltransferase (EC 2.5.1.19), encoded by Lelliottia_amnigena_S4_bc4__testmultiplegenomes.RAST.CDS.1171 or Lelliottia_amnigena_S4_bc4__testmultiplegenomes.RAST.CDS.3826.
- 5-O-(1-Carboxyvinyl)-3-phosphoshikimate => chorismate + phosphate in the cytosol. chorismate synthase (EC 4.2.3.5), encoded by Lelliottia_amnigena_S4_bc4__testmultiplegenomes.RAST.CDS.992.
- chorismate => Prephenate in the cytosol. chorismate mutase (EC 5.4.99.5), encoded by (Lelliottia_amnigena_S4_bc4__testmultiplegenomes.RAST.CDS.1169 or Lelliottia_amnigena_S4_bc4__testmultiplegenomes.RAST.CDS.1171) or Lelliottia_amnigena_S4_bc4__testmultiplegenomes.RAST.CDS.1169.
- H+ + Prephenate => CO2 + H2O + keto-phenylpyruvate in the cytosol. prephenate dehydratase (EC 4.2.1.51, 4.2.1.91), encoded by (Lelliottia_amnigena_S4_bc4__testmultiplegenomes.RAST.CDS.1169 or Lelliottia_amnigena_S4_bc4__testmultiplegenomes.RAST.CDS.1171) or Lelliottia_amnigena_S4_bc4__testmultiplegenomes.RAST.CDS.1169.
- 2-Oxoglutarate + L-phenylalanine <=> L-glutamate + keto-phenylpyruvate in the cytosol. Phenylalanine Transaminase (EC 2.6.1.1, 2.6.1.5, 2.6.1.57), encoded by Lelliottia_amnigena_S4_bc4__testmultiplegenomes.RAST.CDS.2683 or Lelliottia_amnigena_S4_bc4__testmultiplegenomes.RAST.CDS.713 or (Lelliottia_amnigena_S4_bc4__testmultiplegenomes.RAST.CDS.3847 or Lelliottia_amnigena_S4_bc4__testmultiplegenomes.RAST.CDS.3364 or Lelliottia_amnigena_S4_bc4__testmultiplegenomes.RAST.CDS.2958 or Lelliottia_amnigena_S4_bc4__testmultiplegenomes.RAST.CDS.3505 or Lelliottia_amnigena_S4_bc4__testmultiplegenomes.RAST.CDS.3376 or Lelliottia_amnigena_S4_bc4__testmultiplegenomes.RAST.CDS.4530).
- H2O + 2-Hydroxy-6-oxonona-2,4-diene-1,9-dioate => H+ + 2-Oxopent-4-enoate + Succinate in the cytosol. 2-hydroxy-6-ketonona-2,4-dienedioic acid hydrolase (EC 3.7.1.14), encoded by Lelliottia_amnigena_S4_bc4__testmultiplegenomes.RAST.CDS.3247.
- H2O + 2-hydroxy-6-ketononatrienedioate => Fumarate + H+ + 2-Oxopent-4-enoate in the cytosol. 2-hydroxy-6-ketononotrienedioate hydrolase (EC 3.7.1.14), encoded by Lelliottia_amnigena_S4_bc4__testmultiplegenomes.RAST.CDS.3247.
- Pyrroloquinoline-quinone + Quinate => 3-Dehydroquinate + Reduced pyrroloquinoline-quinone in the cytosol. Quinate:pyrroloquinoline-quinone 5-oxidoreductase (EC 1.1.5.8, 1.1.99.25), encoded by Lelliottia_amnigena_S4_bc4__testmultiplegenomes.RAST.CDS.4521 or Lelliottia_amnigena_S4_bc4__testmultiplegenomes.RAST.CDS.4522.

Subsystem: Phenylalanine metabolism